Glycine, serine, alanine, and threonine metabolism in Vulgatibacter incomptus DSM 27710
Subsystem of EMBL GEMs Vulgatibacter incomptus DSM 27710, a genome-scale metabolic model of Vulgatibacter incomptus DSM 27710. It holds 3 reactions and 1 gene.
The model file names no subsystems; reactions are grouped by the subsystem or pathway that their identifiers have in BiGG, VMH, KEGG or MetaCyc, so a group may be only a fragment of its pathway.

reaction | equation | compartment | EC | gene rule | PMID
HSDx | L-Homoserine + NAD+ <-> L-Aspartate 4-semialdehyde + H+ + NADH | cytosol | 1.1.1.3 | - | -
L-allo-Threonine Aldolase | L-Allo-threonine -> Acetaldehyde + Glycine | cytosol | 4.1.2.5 | WP_050726058.1 | -
Threonine aldolase | L-Threonine -> Acetaldehyde + Glycine | cytosol | 4.1.2.5 | WP_050726058.1 | -